Phenylalanine metabolism in Serratia marcescens UCI88
Subsystem of AGORA2 Serratia marcescens UCI88, a genome-scale metabolic model of Serratia marcescens UCI88, version 2.01. It holds 16 reactions and 20 genes.

1. 3-deoxy-D-arabino-heptulosonate 7-phosphate synthetase (DDPA), EC 4.1.2.15
   D-Erythrose 4-phosphate + H2O + Phosphoenolpyruvate -> 2-Dehydro-3-deoxy-D-arabino-heptonate 7-phosphate + phosphate  (cytosol)
   Genes: unknown gene and (Serratia_marcescens_UCI88__.RAST.CDS.1222 or Serratia_marcescens_UCI88__.RAST.CDS.2190 or Serratia_marcescens_UCI88__.RAST.CDS.795) and unknown gene
   MetaNetX MNXR1486

2. 3-dehydroquinate synthase (DHQS), EC 4.2.3.4
   2-Dehydro-3-deoxy-D-arabino-heptonate 7-phosphate -> 3-Dehydroquinate + phosphate  (cytosol)
   Genes: Serratia_marcescens_UCI88__.RAST.CDS.4660
   MetaNetX MNXR1594

3. 3-dehydroquinate dehydratase, irreversible (DHQTi), EC 4.2.1.10
   3-Dehydroquinate -> 3-Dehydroshikimate + H2O  (cytosol)
   Genes: Serratia_marcescens_UCI88__.RAST.CDS.4479
   MetaNetX MNXR55233

4. shikimate dehydrogenase (SHK3Dr), EC 1.1.1.25
   3-Dehydroshikimate + H+ + NADPH <-> NADP+ + Shikimate  (cytosol)
   Genes: Serratia_marcescens_UCI88__.RAST.CDS.4569
   MetaNetX MNXR55917

5. shikimate kinase (SHKK), EC 2.7.1.71
   ATP + Shikimate -> ADP + H+ + Shikimate 5-phosphate  (cytosol)
   Genes: Serratia_marcescens_UCI88__.RAST.CDS.4661 or Serratia_marcescens_UCI88__.RAST.CDS.929
   MetaNetX MNXR4842

6. 3-phosphoshikimate 1-carboxyvinyltransferase (PSCVT), EC 2.5.1.19
   Phosphoenolpyruvate + Shikimate 5-phosphate <-> 5-O-(1-Carboxyvinyl)-3-phosphoshikimate + phosphate  (cytosol)
   Genes: Serratia_marcescens_UCI88__.RAST.CDS.1690
   MetaNetX MNXR4464

7. chorismate synthase (CHORS), EC 4.2.3.5
   5-O-(1-Carboxyvinyl)-3-phosphoshikimate -> chorismate + phosphate  (cytosol)
   Genes: Serratia_marcescens_UCI88__.RAST.CDS.3511
   MetaNetX MNXR1160

8. chorismate mutase (CHORM), EC 5.4.99.5
   chorismate -> Prephenate  (cytosol)
   Genes: Serratia_marcescens_UCI88__.RAST.CDS.2092
   MetaNetX MNXR1159

9. L-arogenate:2-oxoglutarate aminotransferase (LARGNAT), EC 2.6.1.57
   L-Arogenate + Oxaloacetate <-> L-aspartate + Prephenate  (cytosol)
   Genes: Serratia_marcescens_UCI88__.RAST.CDS.4514
   MetaNetX MNXR8691

10. prephenate dehydratase (PPNDH), EC 4.2.1.51
   H+ + Prephenate -> CO2 + H2O + keto-phenylpyruvate  (cytosol)
   Genes: Serratia_marcescens_UCI88__.RAST.CDS.797 or Serratia_marcescens_UCI88__.RAST.CDS.4517
   MetaNetX MNXR4404

11. Phenylalanine Transaminase (PHETA1), EC 2.6.1.1, 2.6.1.42, 2.6.1.5, 2.6.1.57, 2.6.1.58, 2.6.1.9
   2-Oxoglutarate + L-phenylalanine <-> L-glutamate + keto-phenylpyruvate  (cytosol)
   Genes: Serratia_marcescens_UCI88__.RAST.CDS.4514 or (unknown gene and Serratia_marcescens_UCI88__.RAST.CDS.1573)
   Rhea 25155; KEGG R00694; MetaNetX MNXR102631

12. Phenylpyruvate:Oxygen Oxidoreductase (Hydroxylating, Decarboxylating) (PPOR), EC 1.13.11.27
   O2 + keto-phenylpyruvate -> 2-Hydroxyphenylacetate + CO2  (cytosol)
   Genes: Serratia_marcescens_UCI88__.RAST.CDS.3209
   Rhea 31110; KEGG R01372; MetaNetX MNXR103126

13. L-Phenylalanine Carboxy-Lyase (PHYCBOXL), EC 4.1.1.28, 4.1.1.53
   H+ + L-phenylalanine -> CO2 + 2-phenylethanamine  (cytosol)
   Genes: Serratia_marcescens_UCI88__.RAST.CDS.3126
   Rhea 19720; KEGG R00699; MetaNetX MNXR102650

14. Quinate:pyrroloquinoline-quinone 5-oxidoreductase (QUIDH), EC 1.1.99.25
   Pyrroloquinoline-quinone + Quinate -> 3-Dehydroquinate + Reduced pyrroloquinoline-quinone  (cytosol)
   Genes: Serratia_marcescens_UCI88__.RAST.CDS.3211
   MetaNetX MNXR84091

15. Phenylacetaldehyde:NAD+ Oxidoreductase Phenylalanine Metabolism Styrene Degradation (r0545), EC 1.2.1.5
   H2O + NAD+ + phenylacetaldehyde -> 2 H+ + NADH + phenylacetate  (cytosol)
   Genes: Serratia_marcescens_UCI88__.RAST.CDS.895
   MetaNetX MNXR652

16. Phenylacetate Coenzyme A Ligase (PACCOAL), EC 6.2.1.30
   ATP + CoA + phenylacetate -> AMP + phenylacetyl-CoA(4-) + Diphosphate  (cytosol)
   Genes: Serratia_marcescens_UCI88__.RAST.CDS.3160
   Rhea 20959; KEGG R02539; MetaNetX MNXR102315